EMBL GEMs Nocardia mikamii NBRC 108933: Phosphate and sulfur
Organism: Nocardia mikamii NBRC 108933
7 reactions and 1 gene.
The model file names no subsystems; reactions are grouped by the subsystem or pathway that their identifiers have in BiGG, VMH, KEGG or MetaCyc, so a group may be only a fragment of its pathway.

- O2 + Ethanesulfonate + Flavin mononucleotide reduced => Acetaldehyde + FMN + H+ + H2O + Sulfite in the cytosol. FMN dependent monooxygenase  ethanesulfonate, encoded by WP_062994659.1.
- Methanesulfonate + O2 + Flavin mononucleotide reduced => Formaldehyde + FMN + H+ + H2O + Sulfite in the cytosol. FmnRD dependent monooxygenase  methanesulfonate, encoded by WP_062994659.1.
- O2 + Butanesulfonate + Flavin mononucleotide reduced => Butanal + FMN + H+ + H2O + Sulfite in the cytosol. FMN dependent monooxygenase  butanesulfonate, encoded by WP_062994659.1.
- O2 + Flavin mononucleotide reduced + Hexanesulfonate => FMN + H+ + H2O + Sulfite + Hexanal in the cytosol. FMN dependent monooxygenase  hexanesulfonate, encoded by WP_062994659.1.
- O2 + Taurine + Flavin mononucleotide reduced => FMN + H+ + H2O + Sulfite + Aminoacetaldehyde in the cytosol. FMN dependent monooxygenase  taurine, encoded by WP_062994659.1.
- O2 + Flavin mononucleotide reduced + Sulfoacetate => FMN + Glyoxylate + H+ + H2O + Sulfite in the cytosol. FMN dependent monooxygenase  sulfoacetate, encoded by WP_062994659.1.
- O2 + Flavin mononucleotide reduced + Isethionate => FMN + Glycolaldehyde + H+ + H2O + Sulfite in the cytosol. FMN dependent monooxygenase  isethionate, encoded by WP_062994659.1.